# Cytoskeleton organisation > microfilament network > actin-membrane compartment interaction > NET-type actin-membrane nexus protein families > actin-binding protein (NET3)

Organism: Solanum tuberosum
Source: MapMan bin assignment (PLAZA 5.0)

Genes assigned to this bin (1):
- LOC102584012 (protein NETWORKED 3C-like)

Identifier: 20.2.5.1.3
Parent bin: Cytoskeleton organisation > microfilament network > actin-membrane compartment interaction > NET-type actin-membrane nexus protein families
